Lipopolysaccharide Biosynthesis / Recycling in Flavobacterium degerlachei DSM 15718
Subsystem of EMBL GEMs Flavobacterium degerlachei DSM 15718, a genome-scale metabolic model of Flavobacterium degerlachei DSM 15718. It holds 15 reactions and 15 genes.
The model file names no subsystems; reactions are grouped by the subsystem or pathway that their identifiers have in BiGG, VMH, KEGG or MetaCyc, so a group may be only a fragment of its pathway.

1. 3-deoxy -D-manno-octulosonic -acid 8-phosphate synthase, EC 2.5.1.55
   D-Arabinose 5-phosphate + H2O + Phosphoenolpyruvate => 3-Deoxy-D-manno-octulosonate 8-phosphate + Phosphate  (cytosol)
   Genes: WP_091432186.1

2. 3-deoxy-manno-octulosonate-8-phosphatase, EC 3.1.3.45
   H2O + 3-Deoxy-D-manno-octulosonate 8-phosphate => 3-Deoxy-D-manno-2-octulosonate + Phosphate  (cytosol)
   Genes: WP_091430797.1 or WP_091433147.1

3. 3-deoxy-manno-octulosonate cytidylyltransferase, EC 2.7.7.38
   CTP + 3-Deoxy-D-manno-2-octulosonate => CMP-3-deoxy-D-manno-octulosonate + Diphosphate  (cytosol)
   Genes: WP_091434685.1

4. 3-deoxy-D-manno-octulosonic acid transferase, EC 2.4.99.12
   CMP-3-deoxy-D-manno-octulosonate + 2,3,2'3'-Tetrakis(beta-hydroxymyristoyl)-D-glucosaminyl-1,6-beta-D-glucosamine 1,4'-bisphosphate => CMP + H+ + KDO-lipid IV(A)  (cytosol)
   Genes: WP_091432883.1

5. 3-deoxy-D-manno-octulosonic acid transferase, EC 2.4.99.13
   CMP-3-deoxy-D-manno-octulosonate + KDO-lipid IV(A) => CMP + H+ + KDO(2)-lipid IV(A)  (cytosol)
   Genes: WP_091432883.1

6. Endotoxin Synthesis (palmitoleoyl ACP)
   Cis-hexadec-9-enoyl-[acyl-carrier protein] (n-C16:1) + KDO(2)-lipid IV(A) => Acyl carrier protein + KDO(2)-lipid IV(A) with palmitoleoyl  (cytosol)
   Genes: WP_091433374.1

7. UDP-N-acetylglucosamine acyltransferase, EC 2.3.1.129
   (R)-3-Hydroxytetradecanoyl-[acyl-carrier protein] + UDP-N-acetyl-D-glucosamine <=> Acyl carrier protein + UDP-3-O-(3-hydroxytetradecanoyl)-N-acetylglucosamine  (cytosol)
   Genes: WP_091429974.1 or (WP_007137004.1 and WP_091429974.1)

8. UDP-3-O-acetylglucosamine deacetylase, EC 3.5.1.108
   H2O + UDP-3-O-(3-hydroxytetradecanoyl)-N-acetylglucosamine => Acetate + UDP-3-O-(3-hydroxytetradecanoyl)-D-glucosamine  (cytosol)
   Genes: WP_091429977.1

9. UDP-3-O-(3-hydroxymyristoyl)glucosamine acyltransferase, EC 2.3.1.191
   (R)-3-Hydroxytetradecanoyl-[acyl-carrier protein] + UDP-3-O-(3-hydroxytetradecanoyl)-D-glucosamine => Acyl carrier protein + H+ + UDP-2,3-bis(3-hydroxytetradecanoyl)glucosamine  (cytosol)
   Genes: WP_091429220.1 or WP_091429979.1

10. Lipid A disaccaride synthase, EC 2.4.1.182
   2,3-Bis(3-hydroxytetradecanoyl)-beta-D-glucosaminyl 1-phosphate + UDP-2,3-bis(3-hydroxytetradecanoyl)glucosamine => H+ + Lipid A Disaccharide + UDP  (cytosol)
   Genes: WP_091431444.1

11. Tetraacyldisaccharide 4'kinase, EC 2.7.1.130
   ATP + Lipid A Disaccharide => ADP + H+ + 2,3,2'3'-Tetrakis(beta-hydroxymyristoyl)-D-glucosaminyl-1,6-beta-D-glucosamine 1,4'-bisphosphate  (cytosol)
   Genes: WP_091430741.1

12. UDP-sugar hydrolase, EC 3.6.1.54
   H2O + UDP-2,3-bis(3-hydroxytetradecanoyl)glucosamine => 2 H+ + 2,3-Bis(3-hydroxytetradecanoyl)-beta-D-glucosaminyl 1-phosphate + UMP  (cytosol)
   Genes: WP_091433914.1

13. Endotoxin Synthesis (myristoyl transferase)
   KDO(2)-lipid IV(A) with palmitoleoyl + Myristoyl-ACP (n-C14:0ACP) => Acyl carrier protein + Cold adapted KDO(2)-lipid (A)  (cytosol)

14. Lipid (cold) A transport via ABC system (periplasm)
   ATP [cytosol] + H2O [cytosol] + Cold adapted KDO(2)-lipid (A) [cytosol] => ADP [cytosol] + H+ [cytosol] + Phosphate [cytosol] + Cold adapted KDO(2)-lipid (A) [periplasm]
   Genes: WP_091429378.1

15. Cold lipid A transport via vector (periplasm to extracellular)
   Cold adapted KDO(2)-lipid (A) [periplasm] => Cold adapted KDO(2)-lipid (A) [extracellular space]